Dimethylallyl diphosphate biosynthesis in Neogobius melanostomus

Class: Isoprenoid biosynthesis. Proteins placed by automatic annotation (unreviewed entries).

Sub-pathway: dimethylallyl diphosphate from isopentenyl diphosphate
Step 1 of 1: isopentenyl-diphosphate Delta-isomerase (EC 5.3.3.2). Genes: ENSNMLG00000012269.1 (A0A8C6TAB6)
  isopentenyl diphosphate = dimethylallyl diphosphate [RHEA:23284]
